D-gluconate degradation in Dinothrombium tinctorium

Class: Carbohydrate acid metabolism. Proteins placed by automatic annotation (unreviewed entries).

Member: gluconokinase (EC 2.7.1.12). Genes: B4U79_00070 (A0A3S3PGZ5)
  D-gluconate + ATP = 6-phospho-D-gluconate + ADP + H(+) [RHEA:19433]
